Organism: Massilia arenae. Proteins placed by automatic annotation (unreviewed entries).

Member: N-acetylmuramic acid 6-phosphate etherase (EC 4.2.1.126). Genes: murQ (FVD38_03935, A0A5C7G789)
  N-acetyl-D-muramate 6-phosphate + H2O = N-acetyl-D-glucosamine 6-phosphate + (R)-lactate [RHEA:26410]

Pathway: N-acetylmuramate degradation (amino-sugar metabolism) in Massilia arenae.
